Acinetobacter pittii PC870

Carbohydrate-active enzymes of this genome, by CAZy family (locus or protein name [GenBank protein]).
Taxonomy ID: 48296
Lineage: cellular organisms; Bacteria; Pseudomonadati; Pseudomonadota; Gammaproteobacteria; Moraxellales; Moraxellaceae; Acinetobacter; Acinetobacter calcoaceticus/baumannii complex
Glycoside Hydrolases (GH) in 17 proteins; GlycosylTransferases (GT) in 23 proteins; Carbohydrate Esterases (CE) in 3 proteins; Carbohydrate-Binding Modules (CBM) in 4 proteins

GH3 (1): QRA07_17040 (NagZ) [XHT90539.1]
GH19 (1): QRA07_01605 [XHT91125.1]
GH23 (4): QRA07_18595 [XHT90832.1]; QRA07_05150 (YfhD) [XHT91769.1]; QRA07_03350 (SlT) [XHT92549.1]; QRA07_05135 [XHT91766.1]
GH23+CBM50+CBM50+CBM50+CBM50+CBM50+CBM50+CBM50+CBM50 (1): QRA07_14360 (MltD) [XHT90048.1]
GH24 (2): QRA07_13675 [XHT89918.1]; QRA07_08025 [XHT92311.1]
GH25 (1): QRA07_18540 (YegX) [XHT90821.1]
GH103 (2): QRA07_06705 (MltB) [XHT92061.1]; QRA07_00910 [XHT90995.1]
GH104 (1): QRA07_13710 [XHT89925.1]
GH108 (2): QRA07_13295 [XHT89846.1]; QRA07_12980 [XHT89788.1]
GH116 (1): QRA07_09775 [XHT89185.1]
GT2 (9): QRA07_00610 [XHT90942.1]; QRA07_16940 [XHT90520.1]; QRA07_00615 [XHT90943.1]; QRA07_03780 (LpsC) [XHT91520.1]; QRA07_14945 (PgaC) [XHT90160.1]; QRA07_13195 [XHT89826.1]; QRA07_05825 (IcaA) [XHT91895.1]; QRA07_07545 (PgaC) [XHT92218.1]; QRA07_00625 [XHT90945.1]
GT4 (3): QRA07_17030 [XHT92664.1]; QRA07_03785 (LpsE) [XHT91521.1]; QRA07_17355 (LpsB) [XHT90600.1]
GT19 (1): QRA07_10485 (LpxB) [XHT89318.1]
GT20 (1): QRA07_15690 (OtsA) [XHT90293.1]
GT25 (1): QRA07_03795 [XHT91523.1]
GT28 (1): QRA07_01740 (MurG) [XHT91152.1]
GT30 (1): QRA07_01855 (KdtA) [XHT91174.1]
GT51 (3): QRA07_02480 (PonA) [XHT91287.1]; QRA07_06880 (MrcB) [XHT92094.1]; QRA07_14700 (MtgA) [XHT90114.1]
GT119 (2): QRA07_06710 (RodA) [XHT92062.1]; QRA07_18305 (FtsW) [XHT90775.1]
GT129 (1): QRA07_00620 [XHT90944.1]
CE4 (1): QRA07_01665 (PuuE) [XHT91137.1]
CE4+GH153 (1): QRA07_14950 (PgaB) [XHT90161.1]
CE11 (1): QRA07_01770 (LpxC) [XHT91158.1]
CBM50 (3): QRA07_15605 (LysM) [XHT90276.1]; QRA07_06105 (NlpD) [XHT91949.1]; QRA07_00060 [XHT90839.1]